Na+-translocating Fd:NADH oxidoreductase in Nitrosomonas europaea ATCC 19718

Genome GCF_000009145.1 (Betaproteobacteria); 1 of 6 orthologous groups present.

- RnfB, Na+-translocating ferredoxin:NAD+ oxidoreductase RNF, RnfB subunit (COG2878; EC 7.2.1.2): ALW85_RS11610 (WP_011112715.1, 218 aa)
  2 reduced [2Fe-2S]-[ferredoxin] + Na(+)(in) + NAD(+) + H(+) = 2 oxidized [2Fe-2S]-[ferredoxin] + Na(+)(out) + NADH
Not found in this genome: RnfA (COG4657), RnfC (COG4656), RnfD (COG4658), RnfE (COG4660), RnfG (COG4659)
